L-homocysteine biosynthesis in Flintibacter faecis

Class: Amino-acid biosynthesis. Proteins placed by automatic annotation (unreviewed entries).

Sub-pathway: L-homocysteine from S-adenosyl-L-homocysteine
Step 1 of 1: adenosylhomocysteinase (EC 3.13.2.1). Genes: H8S55_11980 (A0A8J6M537)
  S-adenosyl-L-homocysteine + H2O = L-homocysteine + adenosine [RHEA:21708]
